MapMan bin: Protein modification > phosphorylation > TKL protein kinase superfamily > protein kinase (LRR-XII)
Species: Musa acuminata
Database: MapMan bin assignment (PLAZA 5.0)
Identifier: 18.4.1.12
Parent bin: Protein modification > phosphorylation > TKL protein kinase superfamily

Genes assigned to this bin (38):
Ma00_g02880, Ma00_g05130, Ma02_g17550, Ma02_g21430, Ma04_g06000, Ma04_g07620, Ma04_g17910, Ma04_g20580, Ma04_g20590, Ma04_g20600, Ma04_g20610, Ma04_g35760, Ma04_g37310, Ma05_g04360, Ma05_g06110, Ma05_g12820, Ma05_g12920, Ma05_g12930, Ma05_g12950, Ma05_g12960, Ma05_g12970, Ma05_g12990, Ma05_g13020, Ma05_g13030, Ma05_g22870,
Ma05_g26580, Ma06_g21240, Ma06_g35640, Ma06_g35670, Ma07_g13270, Ma07_g13290, Ma07_g13300, Ma07_g16190, Ma08_g26800, Ma09_g12980, Ma09_g19650, Ma10_g23810, Ma10_g28210
